Receptor: f2r
Organism: Xenopus tropicalis

Ligands in cell-cell communication lists:
c4a: listed by ConnectomeDB2025; inferred from the human pair; PMID 28973891
f2: listed by ConnectomeDB2025; inferred from the human pair; PMID 10978167
plg: listed by ConnectomeDB2025; inferred from the human pair; PMID 10978167